Clusters of the STRING functional association network
Organism: Paenibacillus lautus

Mostly uncharacterized, incl. FHA domain, and Oxoprolinase family: OME97004.1, OME96765.1, OME96937.1, OME93759.1, OME93955.1, OME93964.1, OME92710.1, OME92841.1, OME92894.1, OME92929.1, OME92016.1, OME92017.1, BK123_22310, OME90042.1, OME90043.1, OME90044.1, OME90045.1, OME90046.1, OME90047.1, OME90048.1, OME90049.1, OME90050.1, OME90051.1, OME90052.1, OME90053.1, OME90054.1, OME90055.1, OME90056.1, OME90376.1, OME90059.1, BK123_26120, OME83200.1, OME83201.1, OME83202.1, OME83203.1, OME83211.1, OME82872.1, OME82874.1, OME76533.1
Mostly uncharacterized, incl. FHA domain, and PPM-type phosphatase-like domain: OME97004.1, OME96765.1, OME96937.1, OME93759.1, OME93955.1, OME93964.1, OME92841.1, OME92016.1, OME92017.1, BK123_22310, OME90042.1, OME90043.1, OME90044.1, OME90045.1, OME90046.1, OME90047.1, OME90048.1, OME90049.1, OME90050.1, OME90051.1, OME90052.1, OME90053.1, OME90054.1, OME90055.1, OME90056.1, OME82872.1
Mixed, incl. FHA domain, and PPM-type phosphatase-like domain: BK123_22310, OME90042.1, OME90043.1, OME90044.1, OME90045.1, OME90046.1, OME90047.1, OME90048.1, OME90049.1, OME90050.1, OME90051.1, OME90052.1, OME90053.1, OME90054.1
Mixed, incl. PPM-type phosphatase-like domain, and FHA domain: OME90042.1, OME90045.1, OME90048.1, OME90051.1, OME90052.1, OME90053.1
Mixed, incl. Host cell, and Helicase: BK123_22310, OME90043.1, OME90044.1, OME90046.1, OME90047.1
Mixed, incl. FIVAR domain, and SMI1 / KNR4 family: OME97004.1, OME96765.1, OME96937.1, OME93759.1, OME93955.1, OME93964.1, OME92841.1, OME92016.1, OME92017.1, OME82872.1
Mixed, incl. FIVAR domain, and SMI1 / KNR4 family: OME96937.1, OME93759.1, OME92016.1, OME92017.1, OME82872.1
Mixed, incl. Oxoprolinase family, and Cytosine permease: OME92710.1, OME92894.1, OME92929.1, BK123_26120, OME83200.1, OME83201.1, OME83202.1, OME83203.1, OME83211.1, OME82874.1, OME76533.1
Mixed, incl. Radical SAM superfamily, and Protein of unknown function DUF2785: OME92710.1, OME92894.1, BK123_26120, OME82874.1, OME76533.1
Oxoprolinase family, and Cytosine permease: OME83200.1, OME83201.1, OME83202.1, OME83203.1, OME83211.1
Mixed, incl. Carbohydrate-binding family 9, and Protein of unknown function (DUF418): OME94015.1, OME93758.1, OME93760.1, OME93761.1, OME93762.1
Mixed, incl. Dimerisation domain of Zinc Transporter, and Calcineurin-like phosphoesterase superfamily domain: OME94914.1, OME94917.1, OME95000.1, BK123_30220, OME88562.1, OME88626.1
Mixed, incl. xxxLxxG heptad repeat, and Cupin: OME90629.1, OME90630.1, OME90631.1, OME90632.1, OME90990.1, OME89614.1, OME89615.1, OME89616.1, rpiA, OME89830.1
Mixed, incl. NADPH regeneration, and Lysophospholipase activity: OME89614.1, OME89615.1, OME89616.1, rpiA, OME89830.1
Mixed, incl. xxxLxxG heptad repeat, and Cupin: OME90629.1, OME90630.1, OME90631.1, OME90632.1, OME90990.1
Mostly uncharacterized, incl. Evasion of host immune response, and Peptidase S8/S53 domain: OME94590.1, OME94694.1, OME94695.1, OME95098.1, OME95099.1, OME95100.1, OME95101.1, OME95102.1, OME95103.1, OME95376.1, OME95251.1, OME95252.1, OME95253.1, OME95255.1, OME95256.1, OME95257.1, OME95258.1, OME93733.1, OME93734.1, OME93735.1, OME93736.1, OME93845.1, OME93846.1, BK123_12600, OME92720.1, OME92792.1, OME92793.1, OME92996.1, OME92152.1, OME92323.1, OME91294.1, OME91317.1, OME91318.1, OME91319.1, OME91320.1, OME91631.1, OME91632.1, OME91639.1, OME91640.1, OME90710.1, OME90711.1, OME90781.1, OME90179.1, OME88856.1, OME88857.1, OME88640.1, OME88642.1, OME88643.1, OME88644.1, OME88648.1, OME88649.1, OME88650.1, OME88651.1, OME88652.1, OME87027.1, OME86489.1, OME86490.1, OME82052.1, OME80589.1
Mostly uncharacterized, incl. Evasion of host immune response, and Peptidase S8/S53 domain: OME94590.1, OME94694.1, OME94695.1, OME95098.1, OME95099.1, OME95100.1, OME95101.1, OME95102.1, OME95103.1, OME95376.1, OME93733.1, OME93734.1, OME93735.1, OME93736.1, OME93845.1, OME93846.1, BK123_12600, OME92720.1, OME92792.1, OME92793.1, OME92996.1, OME92152.1, OME92323.1, OME91294.1, OME91317.1, OME91318.1, OME91319.1, OME91320.1, OME91631.1, OME91632.1, OME91639.1, OME91640.1, OME90710.1, OME90711.1, OME90781.1, OME90179.1, OME88856.1, OME88857.1, OME87027.1, OME86489.1, OME86490.1, OME82052.1, OME80589.1
Mixed, incl. Evasion of host immune response, and Peptidase S8/S53 domain: OME94694.1, OME93733.1, OME93734.1, OME93735.1, OME93736.1, OME93845.1, OME93846.1, OME92792.1, OME92793.1, OME92996.1, OME91317.1, OME91318.1, OME91319.1, OME91320.1, OME91631.1, OME91632.1, OME91639.1, OME91640.1, OME90710.1, OME90781.1, OME87027.1, OME86489.1, OME86490.1
Mixed, incl. Evasion of host immune response, and Peptidase S8/S53 domain: OME94694.1, OME93845.1, OME93846.1, OME92792.1, OME92793.1, OME92996.1, OME91631.1, OME91632.1, OME91639.1, OME91640.1, OME90710.1, OME90781.1, OME87027.1, OME86489.1, OME86490.1
Mixed, incl. Evasion of host immune response, and STAS domain: OME94694.1, OME92792.1, OME92793.1, OME92996.1, OME90710.1, OME90781.1, OME87027.1
Mixed, incl. Forkhead associated domain, and Tetratricopeptide repeat 1: OME93733.1, OME93734.1, OME93735.1, OME93736.1, OME91317.1, OME91318.1, OME91319.1, OME91320.1
Mixed, incl. Domain of unknown function DUF4261, and Transposase, IS4-like: OME94590.1, OME95098.1, OME95099.1, OME95100.1, OME95101.1, OME95102.1, OME95103.1, OME95376.1, BK123_12600, OME92720.1, OME92152.1, OME92323.1, OME91294.1, OME90711.1, OME90179.1, OME88856.1, OME88857.1, OME82052.1, OME80589.1
Mixed, incl. Domain of unknown function DUF4261, and Thylakoid membrane: OME95098.1, OME95099.1, OME95100.1, OME95101.1, OME95102.1, OME95103.1, OME95376.1, OME92152.1, OME91294.1, OME90711.1, OME90179.1, OME82052.1
Thylakoid membrane, and HEAT repeats: OME95098.1, OME95099.1, OME95100.1, OME95101.1, OME95102.1
Mixed, incl. Transposase, IS4-like, and DNA strand exchange activity: OME94590.1, BK123_12600, OME92720.1, OME92323.1, OME88856.1, OME88857.1, OME80589.1
Mixed, incl. ATPase, AAA-3, and Domain of unknown function DUF58: OME95251.1, OME95252.1, OME95253.1, OME95255.1, OME95256.1, OME95257.1, OME95258.1, OME88640.1, OME88642.1, OME88643.1, OME88644.1, OME88648.1, OME88649.1, OME88650.1, OME88651.1, OME88652.1
Mixed, incl. Peroxiredoxin, AhpC-type, and Pyridine nucleotide-disulphide oxidoreductase: OME88648.1, OME88649.1, OME88650.1, OME88651.1, OME88652.1
Mixed, incl. Domain of unknown function DUF4129, and ATPase, AAA-3: OME95253.1, OME95255.1, OME95256.1, OME95257.1, OME95258.1
Mtb iron assimilation by chelation: BK123_09685, OME95323.1, OME92943.1, OME92944.1, OME90669.1, OME90670.1
Mixed, incl. NUDIX hydrolase, and GNAT domain: OME96630.1, OME96631.1, OME96864.1, OME96865.1, BK123_07130, BK123_07245, OME94884.1, OME94885.1, OME94886.1, OME94887.1, OME94888.1, OME95050.1, OME95052.1, OME95053.1, OME95054.1, OME95055.1, OME95056.1, OME95057.1, OME95321.1, OME92242.1, OME92249.1, OME92261.1, OME92262.1, OME92269.1, OME91400.1, OME90712.1, OME90713.1, OME89654.1, OME89655.1, OME89656.1, OME89835.1, OME89681.1, OME89682.1, BK123_25730, OME89775.1, OME89776.1, OME89777.1, OME89845.1, OME89818.1, OME89819.1, OME89820.1, OME89040.1, OME88981.1, OME88982.1, OME88586.1, OME88602.1, OME88490.1, OME88491.1, OME88492.1, OME88493.1, OME88494.1, OME88547.1, OME86491.1, OME84942.1, BK123_33735, OME84212.1, OME81572.1
Mixed, incl. Acetyltransferase (GNAT) family, and Acetyltransferase (GNAT) domain: OME96630.1, OME96631.1, OME96864.1, OME96865.1, BK123_07130, BK123_07245, OME94884.1, OME94885.1, OME94886.1, OME94887.1, OME94888.1, OME95050.1, OME95053.1, OME95054.1, OME95055.1, OME95056.1, OME95057.1, OME91400.1, OME90712.1, OME90713.1, OME89776.1, OME89777.1, OME89845.1, OME89040.1, OME88982.1, OME88586.1, OME88602.1, OME84942.1, OME81572.1
Mixed, incl. Acetyltransferase (GNAT) family, and Acetyltransferase (GNAT) domain: OME96864.1, OME96865.1, BK123_07130, BK123_07245, OME94884.1, OME94885.1, OME94886.1, OME94887.1, OME94888.1, OME91400.1, OME90712.1, OME90713.1, OME89776.1, OME89777.1, OME89845.1, OME89040.1, OME88982.1, OME88586.1, OME88602.1, OME84942.1, OME81572.1
GNAT domain, and SR1 protein: OME96864.1, OME96865.1, BK123_07130, OME94887.1, OME91400.1, OME90712.1, OME90713.1, OME89040.1, OME88982.1, OME88586.1, OME88602.1, OME84942.1, OME81572.1
Mixed, incl. Protein kinase domain, and Acetyltransferase (GNAT) family: OME94887.1, OME89040.1, OME88982.1, OME88586.1, OME88602.1, OME84942.1, OME81572.1
Mixed, incl. L-methylmalonyl-CoA metabolic process, and Choline/ethanolamine kinase: BK123_07245, OME94884.1, OME94885.1, OME94886.1, OME94888.1
Mixed, incl. Streptothricin acetyltransferase, and Protein of unknown function DUF2785: OME95053.1, OME95054.1, OME95055.1, OME95056.1, OME95057.1
Mixed, incl. NUDIX hydrolase, and Protein of unknown function DUF2642: OME95052.1, OME95321.1, OME92242.1, OME92249.1, OME92261.1, OME92262.1, OME92269.1, OME89654.1, OME89655.1, OME89656.1, OME89835.1, OME89681.1, OME89682.1, BK123_25730, OME89775.1, OME89818.1, OME89819.1, OME89820.1, OME88981.1, OME88490.1, OME88491.1, OME88492.1, OME88493.1, OME88494.1, OME88547.1, OME86491.1, BK123_33735, OME84212.1
Mixed, incl. NUDIX hydrolase, and Tellurite resistance protein TehB: OME95052.1, OME95321.1, OME92242.1, OME92249.1, OME92261.1, OME92262.1, OME92269.1, OME89654.1, OME89655.1, OME89656.1, OME89835.1, OME89681.1, OME89682.1, BK123_25730, OME89775.1, OME89818.1, OME89819.1, OME89820.1, OME88981.1, OME86491.1, BK123_33735, OME84212.1
NUDIX hydrolase, and Tellurite resistance protein TehB: OME95052.1, OME95321.1, OME92242.1, OME92249.1, OME92269.1, OME89654.1, OME89655.1, OME89656.1, OME89835.1, OME89681.1, OME89682.1, BK123_25730, OME89775.1, OME88981.1, OME86491.1
NUDIX hydrolase: OME95052.1, OME95321.1, OME92242.1, OME92249.1, OME92269.1, BK123_25730
